Coenzyme A biosynthesis in Solilutibacter tolerans

Class: Cofactor biosynthesis. Proteins placed by automatic annotation (unreviewed entries).

Sub-pathway: CoA from (R)-pantothenate
Step 1 of 5: pantothenate kinase (EC 2.7.1.33). Genes: coaX (SAMN05421546_0087, A0A1N6N4D2)
  (R)-pantothenate + ATP = (R)-4'-phosphopantothenate + ADP + H(+) [RHEA:16373]
Step 4 of 5: pantetheine-phosphate adenylyltransferase (EC 2.7.7.3). Genes: coaD (SAMN05421546_0407, A0A1N6NWT6)
  (R)-4'-phosphopantetheine + ATP + H(+) = 3'-dephospho-CoA + diphosphate [RHEA:19801]
Step 5 of 5: dephospho-CoA kinase (EC 2.7.1.24). Genes: coaE (SAMN05421546_0222, A0A1N6NDT4)
  3'-dephospho-CoA + ATP = ADP + CoA + H(+) [RHEA:18245]
